Organism: Mus musculus (translated from human by orthology)

Regulation collected from pathway and interaction resources:
- Foxp3 (Forkhead box protein P3) regulates transcription of [this gene product] [HTRIdb; PMID 20554955]
- Binding partners, no direction known: Alox5 [HuRI, IntAct; PMID 25416956, 31515488]; P4ha3 [HuRI, IntAct; PMID 25416956, 31515488]

Target: Nutm1
Identifier: Q8BHP2
Protein name: NUT family member 1